Peroxisome - Pelecanus crispus (Dalmatian pelican)
KEGG pathway pcri04146
Organism: Pelecanus crispus (Dalmatian pelican) (Eukaryotes > Animals > Birds > other Neoaves)
Derived from the reference map by orthology, which does not show that the pathway is active here.
Class: Cellular Processes > Transport and catabolism

Peroxisomes are essential organelles that play a key role in redox signalling and lipid homeostasis. They contribute to many crucial metabolic processes such as fatty acid oxidation, biosynthesis of ether lipids and free radical detoxification. The biogenesis of peroxisomes starts with the early peroxins PEX3, PEX16 and PEX19 and proceeds via several steps. The import of membrane proteins into peroxisomes needs PEX19 for recognition, targeting and insertion via docking at PEX3. Matrix proteins in the cytosol are recognized by peroxisomal targeting signals (PTS) and transported to the docking complex at the peroxisomal membrane. Peroxisomes' deficiencies lead to severe and often fatal inherited peroxisomal disorders (PD). PDs are usually classified in two groups. The first group is disorders of peroxisome biogenesis which include Zellweger syndrome, and the second group is single peroxisomal enzyme deficiencies.

Interactions and regulation (reference wiring, genes placed by orthology):
- Key: -> activation, -| inhibition, => induced expression, =| repressed expression, --- binding, -+- dissociation, ..> indirect effect, -/- lost interaction, ... state change.
- PEX1 is linked to PEX6 (relation type not given)
- PEX6 is linked to PEX26 (relation type not given)
- PEX7 is linked to PEX5/PEX5L (relation type not given)
- PEX5/PEX5L is linked to PEX14 (relation type not given)
- PEX13 is linked to PEX14 (relation type not given)

Genes:
- PEX16 (104025735): peroxisomal biogenesis factor 16 [K13335]
- PEX3 (104025172): peroxisomal biogenesis factor 3 [K13336]
- ABCD3 (104036978): ATP-binding cassette sub-family D member 3 [K05677; EC 7.6.2.4]
- PEX1 (104036473): peroxisome biogenesis factor 1 [K13338; EC 3.6.4.-]
- PEX6 (104027998): peroxisome biogenesis factor 6 [K13339; EC 3.6.4.-]
- PEX26 (104025409): peroxisome assembly protein 26 [K13340]
- PEX7 (104034174): peroxisomal biogenesis factor 7 [K13341]
- PEX5 (104027715): peroxisomal biogenesis factor 5 isoform X1 [K13342]
- PEX5L (104030190): PEX5-related protein [K13342]
- PEX14 (104024891): peroxisomal membrane protein PEX14 [K13343]
- PEX13 (104026908): LOW QUALITY PROTEIN: peroxisome biogenesis factor 13 [K13344]
- PEX12 (104029242): peroxisome assembly protein 12 [K13345]
- PEX10 (104025806): peroxisome biogenesis factor 10 [K13346; EC 2.3.2.27]
- PEX2 (104027661): peroxisome biogenesis factor 2 [K06664; EC 2.3.2.27, 2.3.2.36]
- PXMP4 (104025965): peroxisomal membrane protein 4 [K13350]
- PEX11A (104038389): peroxisomal membrane protein 11A [K13351]
- SLC25A17 (104025196): peroxisomal membrane protein PMP34 [K13354]
- HACL1 (104032401): 2-hydroxyacyl-CoA lyase 1 [K12261; EC 4.1.2.63]
- PHYH (104036449): phytanoyl-CoA dioxygenase, peroxisomal [K00477; EC 1.14.11.18]
- ACOX1 (104024790): peroxisomal acyl-coenzyme A oxidase 1 [K00232; EC 1.3.3.6]
- ACOX3 (104034635): peroxisomal acyl-coenzyme A oxidase 3 [K00232; EC 1.3.3.6]
- ACOX2 (104034223): peroxisomal acyl-coenzyme A oxidase 2 [K10214; EC 1.17.99.3]
- SCP2 (104036502): non-specific lipid-transfer protein [K08764; EC 2.3.1.176]
- 104030139: acyl-coenzyme A amino acid N-acyltransferase 2-like [K00659; EC 2.3.1.65, 3.1.2.27, 3.1.2.2]
- EHHADH (104035898): peroxisomal bifunctional enzyme [K07514; EC 4.2.1.17, 1.1.1.35, 5.3.3.8]
- ACAA1 (104033723): 3-ketoacyl-CoA thiolase, peroxisomal [K07513; EC 2.3.1.16]
- DECR2 (104024455): peroxisomal 2,4-dienoyl-CoA reductase [K13237; EC 1.3.1.124]
- ABCD2 (104036682): ATP-binding cassette sub-family D member 2 [K05676; EC 7.6.2.4]
- ABCD4 (104033601): ATP-binding cassette sub-family D member 4 [K05678; EC 7.6.2.8]
- 104027744: very long-chain acyl-CoA synthetase-like [K08746; EC 6.2.1.-, 6.2.1.3]
- SLC27A2 (104034101): very long-chain acyl-CoA synthetase [K08746; EC 6.2.1.-, 6.2.1.3]
- ACSL1 (104025160): long-chain-fatty-acid--CoA ligase 1 isoform X1 [K01897; EC 6.2.1.3]
- ACSL5 (104027964): long-chain-fatty-acid--CoA ligase 5 isoform X1 [K01897; EC 6.2.1.3]
- ACSL4 (104034555): long-chain-fatty-acid--CoA ligase 4 isoform X1 [K01897; EC 6.2.1.3]
- ACSL3 (104035275): long-chain-fatty-acid--CoA ligase 3 [K01897; EC 6.2.1.3]
- PECR (104024162): peroxisomal trans-2-enoyl-CoA reductase [K07753; EC 1.3.1.38]
- ECI2 (104025506): enoyl-CoA delta isomerase 2, mitochondrial isoform X1 [K13239; EC 5.3.3.8]
- NUDT7 (104026321): peroxisomal coenzyme A diphosphatase NUDT7 [K17879; EC 3.6.1.77]
- NUDT12 (104023702): peroxisomal NADH pyrophosphatase NUDT12 isoform X1 [K03426; EC 3.6.1.22]
- NUDT13 (104032660): nucleoside diphosphate-linked moiety X motif 13 [K03426; EC 3.6.1.22]
- ACOT8 (104025211): acyl-coenzyme A thioesterase 8 [K11992; EC 3.1.2.27]
- CRAT (104030578): carnitine O-acetyltransferase [K00624; EC 2.3.1.7]
- CROT (104024075): peroxisomal carnitine O-octanoyltransferase-like [K05940; EC 2.3.1.137]
- MLYCD (104031728): malonyl-CoA decarboxylase, mitochondrial [K01578; EC 4.1.1.9]
- GNPAT (104031913): dihydroxyacetone phosphate acyltransferase [K00649; EC 2.3.1.42]
- AGPS (104031432): alkyldihydroxyacetonephosphate synthase, peroxisomal [K00803; EC 2.5.1.26]
- FAR2 (104031381): fatty acyl-CoA reductase 1-like [K13356; EC 1.2.1.84]
- FAR1 (104034496): fatty acyl-CoA reductase 1 isoform X1 [K13356; EC 1.2.1.84]
- MVK (104024539): mevalonate kinase [K00869; EC 2.7.1.36]
- AGXT (104028872): serine--pyruvate aminotransferase [K00830; EC 2.6.1.44, 2.6.1.45, 2.6.1.51]
- DAO (104030462): D-amino-acid oxidase [K00273; EC 1.4.3.3]
- DDO (104024691): D-aspartate oxidase [K00272; EC 1.4.3.1]
- IDH1 (104033596): isocitrate dehydrogenase [NADP] cytoplasmic [K00031; EC 1.1.1.42]
- PAOX (104037035): peroxisomal N(1)-acetyl-spermine/spermidine oxidase [K00308; EC 1.5.3.13]
- HMGCL (104033748): hydroxymethylglutaryl-CoA lyase, mitochondrial [K01640; EC 4.1.3.4]
- HMGCLL1 (104033884): hydroxymethylglutaryl-CoA lyase, mitochondrial-like [K01640; EC 4.1.3.4]
- HAO2 (104032134): hydroxyacid oxidase 2 [K11517; EC 1.1.3.15]
- HAO1 (104034209): hydroxyacid oxidase 1 [K11517; EC 1.1.3.15]
- CAT (104024824): catalase [K03781; EC 1.11.1.6]
- SOD1 (104025927): superoxide dismutase [Cu-Zn] [K04565; EC 1.15.1.1]
- SOD2 (104029324): superoxide dismutase [Mn], mitochondrial [K04564; EC 1.15.1.1]
- NOS2 (104035562): nitric oxide synthase, inducible [K13241; EC 1.14.13.39]
- PRDX1 (104026140): peroxiredoxin-1 isoform X1 [K13279; EC 1.11.1.24]
- GSTK1 (104029870): glutathione S-transferase kappa 1 [K13299; EC 2.5.1.18]
- XDH (104029369): xanthine dehydrogenase/oxidase isoform X1 [K00106; EC 1.17.1.4, 1.17.3.2]

Related pathways:
- Fatty acid degradation; Primary bile acid biosynthesis; Purine metabolism; Glycerophospholipid metabolism; Ether lipid metabolism; Retinol metabolism; Terpenoid backbone biosynthesis; PPAR signaling pathway
